IMP biosynthesis via de novo pathway in Allorhizobium ampelinum S4

Class: Purine metabolism. Proteins placed by automatic annotation (unreviewed entries).

Sub-pathway: IMP from 5-formamido-1-(5-phospho-D-ribosyl)imidazole-4-carboxamide
Step 1 of 1: IMP cyclohydrolase (EC 3.5.4.10); phosphoribosylaminoimidazolecarboxamide formyltransferase (EC 2.1.2.3). Genes: purH (Avi_4292, B9JUI7)
  IMP + H2O = 5-formamido-1-(5-phospho-D-ribosyl)imidazole-4-carboxamide [RHEA:18445]
  (6R)-10-formyltetrahydrofolate + 5-amino-1-(5-phospho-beta-D-ribosyl)imidazole-4-carboxamide = 5-formamido-1-(5-phospho-D-ribosyl)imidazole-4-carboxamide + (6S)-5,6,7,8-tetrahydrofolate [RHEA:22192]

Sub-pathway: N(1)-(5-phospho-D-ribosyl)glycinamide from 5-phospho-alpha-D-ribose 1-diphosphate
Step 1 of 2: amidophosphoribosyltransferase (EC 2.4.2.14). Genes: purF (Avi_1499, B9JUS7)
  5-phospho-beta-D-ribosylamine + L-glutamate + diphosphate = 5-phospho-alpha-D-ribose 1-diphosphate + L-glutamine + H2O [RHEA:14905]
Step 2 of 2: phosphoribosylamine--glycine ligase (EC 6.3.4.13). Genes: purD (Avi_0960, B9JSI1)
  5-phospho-beta-D-ribosylamine + glycine + ATP = N(1)-(5-phospho-beta-D-ribosyl)glycinamide + ADP + phosphate + H(+) [RHEA:17453]

Sub-pathway: N(2)-formyl-N(1)-(5-phospho-D-ribosyl)glycinamide from N(1)-(5-phospho-D-ribosyl)glycinamide (10-formyl THF route)
Step 1 of 1: phosphoribosylglycinamide formyltransferase 1 (EC 2.1.2.2). Genes: purN (Avi_1574, B9JUY2)
  N(1)-(5-phospho-beta-D-ribosyl)glycinamide + (6R)-10-formyltetrahydrofolate = N(2)-formyl-N(1)-(5-phospho-beta-D-ribosyl)glycinamide + (6S)-5,6,7,8-tetrahydrofolate + H(+) [RHEA:15053]

Sub-pathway: 5-amino-1-(5-phospho-D-ribosyl)imidazole from N(2)-formyl-N(1)-(5-phospho-D-ribosyl)glycinamide
Step 1 of 2: phosphoribosylformylglycinamidine synthase (EC 6.3.5.3). Genes: purS (Avi_1905, B9JVT6)
  N(2)-formyl-N(1)-(5-phospho-beta-D-ribosyl)glycinamide + L-glutamine + ATP + H2O = 2-formamido-N(1)-(5-O-phospho-beta-D-ribosyl)acetamidine + L-glutamate + ADP + phosphate + H(+) [RHEA:17129]
Step 1 of 2: phosphoribosylformylglycinamidine synthase (EC 6.3.5.3); glutaminase (EC 3.5.1.2). Genes: purQ (Avi_1902, B9JVT5)
  N(2)-formyl-N(1)-(5-phospho-beta-D-ribosyl)glycinamide + L-glutamine + ATP + H2O = 2-formamido-N(1)-(5-O-phospho-beta-D-ribosyl)acetamidine + L-glutamate + ADP + phosphate + H(+) [RHEA:17129]
  L-glutamine + H2O = L-glutamate + NH4(+) [RHEA:15889]

Sub-pathway: 5-amino-1-(5-phospho-D-ribosyl)imidazole-4-carboxylate from 5-amino-1-(5-phospho-D-ribosyl)imidazole (N5-CAIR route)
Step 1 of 2: 5-(carboxyamino)imidazole ribonucleotide synthase (EC 6.3.4.18). Genes: purK (Avi_3684, B9JS21)
  5-amino-1-(5-phospho-beta-D-ribosyl)imidazole + hydrogencarbonate + ATP = 5-carboxyamino-1-(5-phospho-D-ribosyl)imidazole + ADP + phosphate + 2 H(+) [RHEA:19317]
Step 2 of 2: 5-(carboxyamino)imidazole ribonucleotide mutase (EC 5.4.99.18). Genes: purE (Avi_3683, B9JS20)
  5-carboxyamino-1-(5-phospho-D-ribosyl)imidazole + H(+) = 5-amino-1-(5-phospho-D-ribosyl)imidazole-4-carboxylate [RHEA:13193]

Sub-pathway: 5-amino-1-(5-phospho-D-ribosyl)imidazole-4-carboxamide from 5-amino-1-(5-phospho-D-ribosyl)imidazole-4-carboxylate
Step 1 of 2: phosphoribosylaminoimidazolesuccinocarboxamide synthase (EC 6.3.2.6). Genes: purC (Avi_1906, B9JVT7), purC (Avi_6031, B9K2F0)
  5-amino-1-(5-phospho-D-ribosyl)imidazole-4-carboxylate + L-aspartate + ATP = (2S)-2-[5-amino-1-(5-phospho-beta-D-ribosyl)imidazole-4-carboxamido]succinate + ADP + phosphate + 2 H(+) [RHEA:22628]
Step 2 of 2: adenylosuccinate lyase (EC 4.3.2.2). Genes: purB (Avi_2417, B9JWU6)
  N(6)-(1,2-dicarboxyethyl)-AMP = fumarate + AMP [RHEA:16853]
  (2S)-2-[5-amino-1-(5-phospho-beta-D-ribosyl)imidazole-4-carboxamido]succinate = 5-amino-1-(5-phospho-beta-D-ribosyl)imidazole-4-carboxamide + fumarate [RHEA:23920]

Sub-pathway: formate from 10-formyl-5,6,7,8-tetrahydrofolate
Step 1 of 1: formyltetrahydrofolate deformylase (EC 3.5.1.10). Genes: purU (Avi_6011, B9K2D0)
  (6R)-10-formyltetrahydrofolate + H2O = (6S)-5,6,7,8-tetrahydrofolate + formate + H(+) [RHEA:19833]
